Glycosylphosphatidylinositol (GPI)-anchor biosynthesis - Xenopus tropicalis (tropical clawed frog)
KEGG pathway xtr00563
Organism: Xenopus tropicalis (tropical clawed frog) (Eukaryotes > Animals > Amphibians > Anura)
Derived from the reference map by orthology, which does not show that the pathway is active here.
Class: Metabolism > Glycan biosynthesis and metabolism

Cell surface proteins can be attached to the cell membrane via the glycolipid structure called glycosylphosphatidylinositol (GPI) anchor. Hundreds of GPI-anchored proteins have been identified in many eukaryotes ranging from protozoa and fungi to mammals. All protein-linked GPI anchors share a common core structure, characterized by the substructure Man (a1-4) GlcN (a1-6) myo-inositol-1P-lipid. Biosynthesis of GPI anchors proceeds in three stages: (i) preassembly of a GPI precursor in the ER membrane, (ii) attachment of the GPI to the C-terminus of a newly synthesized protein in the lumen of the ER, and (iii) lipid remodeling and/or carbohydrate side-chain modifications in the ER and the Golgi. Defects of GPI anchor biosynthesis gene result in a genetic disorder, paroxysmal nocturnal hemoglobinuria.

## GPI-anchor biosynthesis, core oligosaccharide (module M00065, complete in this genome)
1. 1-Phosphatidyl-D-myo-inositol => (GlcNAc)1 (Ino-P)1. UDP-N-acetyl-D-glucosamine + 1-Phosphatidyl-D-myo-inositol <=> UDP + G00143 (R05916, EC 2.4.1.198). Catalysed by phosphatidylinositol N-acetylglucosaminyltransferase subunit A: piga (100158632); phosphatidylinositol N-acetylglucosaminyltransferase subunit H: pigh (100135232); phosphatidylinositol N-acetylglucosaminyltransferase subunit C: pigc (549879); phosphatidylinositol N-acetylglucosaminyltransferase subunit Q: pigq (100216058); phosphatidylinositol N-acetylglucosaminyltransferase subunit P: pigp (549621); dolichol phosphate-mannose biosynthesis regulatory protein: dpm2 (549051); phosphatidylinositol N-acetylglucosaminyltransferase subunit Y: pigy (496649).
2. (GlcNAc)1 (Ino-P)1 => (GlcN)1 (Ino-P)1. G00143 + H2O <=> G00144 + Acetate (R05917, EC 3.5.1.89). Catalysed by N-acetylglucosaminylphosphatidylinositol deacetylase: pigl (100495759).
3. (GlcN)1 (Ino-P)1 => (GlcN)1 (Ino(acyl)-P)1. G00144 + Palmitoyl-CoA <=> G00145 + CoA (R05918, EC 2.3.-.-). Catalysed by glucosaminylphosphatidylinositol acyltransferase: pigw (100490874).
4. (GlcN)1 (Ino(acyl)-P)1 => (GlcN)1 (Ino(acyl)-P)1 (Man)1. Dolichyl phosphate D-mannose + G00145 <=> Dolichyl phosphate + G00146 (R05919, EC 2.4.1.-). Catalysed by GPI mannosyltransferase 1 subunit M: pigm (493482); GPI mannosyltransferase 1 subunit X: pigx (448438).
5. (GlcN)1 (Ino(acyl)-P)1 (Man)1 <=> (GlcN)1 (Ino(acyl)-P)1 (Man)2. G00146 + Dolichyl phosphate D-mannose <=> G13128 + Dolichyl phosphate (R12350, EC 2.4.1.-). Catalysed by GPI mannosyltransferase 2: pigv (100380028).
6. (GlcN)1 (Ino(acyl)-P)1 (Man)2 <=> (GlcN)1 (Ino(acyl)-P)1 (Man)2 (EtN)1 (P)1. G13128 + Phosphatidylethanolamine <=> G00148 + 1,2-Diacyl-sn-glycerol (R12351, EC 2.7.-.-). Catalysed by GPI ethanolamine phosphate transferase 1: pign (100497214).
7. (GlcN)1 (Ino(acyl)-P)1 (Man)2 (EtN)1 (P)1 => (GlcN)1 (Ino(acyl)-P)1 (Man)3 (EtN)1 (P)1. Dolichyl phosphate D-mannose + G00148 <=> Dolichyl phosphate + G00149 (R05922, EC 2.4.1.-). Catalysed by GPI mannosyltransferase 3: pigb (100145769).
8. (GlcN)1 (Ino(acyl)-P)1 (Man)3 (EtN)1 (P)1 => (GlcN)1 (Ino(acyl)-P)1 (Man)3 (EtN)2 (P)2. Phosphatidylethanolamine + G00149 <=> 1,2-Diacyl-sn-glycerol + G13044 (R08107, EC 2.7.-.-). Catalysed by GPI ethanolamine phosphate transferase 2/3 subunit F: pigf (548825); GPI ethanolamine phosphate transferase 3 subunit O: pigo (100145458).
9. (GlcN)1 (Ino(acyl)-P)1 (Man)3 (EtN)2 (P)2 => (GlcN)1 (Ino(acyl)-P)1 (Man)3 (EtN)3 (P)3. Phosphatidylethanolamine + G13044 <=> 1,2-Diacyl-sn-glycerol + G13152 (R12702, EC 2.7.-.-). Catalysed by GPI ethanolamine phosphate transferase 2/3 subunit F: pigf; ethanolamine phosphate transferase 2 subunit G: pigg (100487165).

## GPI-anchor remodeling (module M00983, complete in this genome)
1. C22970 => C22971. C22970 + H2O <=> C22971 + Hexadecanoic acid (R13398, EC 3.-.-.-). Catalysed by GPI inositol-deacylase: pgap1 (100379938).
2. C22971 => C22963. C22971 + H2O <=> C22963 + Ethanolamine phosphate (R13399, EC 3.1.-.-). Catalysed by ethanolamine phosphate phosphodiesterase: mppe1 (100492787).
3. C22963 => C22964. C22963 + H2O <=> C22964 + Unsaturated fatty acid (R13394, EC 3.1.1.-). Catalysed by post-GPI attachment to proteins factor 3: pgap3 (779696).
4. C22964 => C22965. C22964 + Stearoyl-CoA <=> C22965 + CoA (R13396, EC 2.3.1.-). Catalysed by post-GPI attachment to proteins factor 2: pgap2 (100127662).

## Further reactions
  (GlcN)1 (Ino-P)1 => 6-(alpha-D-glucosaminyl)-1D-myo-inositol. G00144 + H2O <=> 6-(alpha-D-glucosaminyl)-1D-myo-inositol + Phosphatidate (R06623, EC 3.1.4.50). Catalysed by glycosylphosphatidylinositol phospholipase D: gpld1 (116411679).
  Dolichyl phosphate D-mannose + (GlcN)1 (Ino(acyl)-P)1 (Man)3 (EtN)1 (P)1 => (GlcN)1 (Ino(acyl)-P)1 (Man)4 (EtN)1 (P)1. Dolichyl phosphate D-mannose + G00149 <=> Dolichyl phosphate + G00140 (R07129, EC 2.4.1.-). Catalysed by GPI mannosyltransferase 4: pigz (100497115).
  (GlcN)1 (Ino(acyl)-P)1 (Man)4 (EtN)1 (P)1 + Phosphatidylethanolamine => (GlcN)1 (Ino(acyl)-P)1 (Man)4 (EtN)2 (P)2. Phosphatidylethanolamine + G00140 <=> 1,2-Diacyl-sn-glycerol + G00141 (R05923, EC 2.7.-.-). Catalysed by GPI ethanolamine phosphate transferase 2/3 subunit F: pigf; GPI ethanolamine phosphate transferase 3 subunit O: pigo.
  (GlcN)1 (Ino(acyl)-P)1 (Man)4 (EtN)2 (P)2 + Phosphatidylethanolamine => (GlcN)1 (Ino(acyl)-P)1 (Man)4 (EtN)3 (P)3. Phosphatidylethanolamine + G00141 <=> 1,2-Diacyl-sn-glycerol + G00151 (R05924, EC 2.7.-.-). Catalysed by GPI ethanolamine phosphate transferase 2/3 subunit F: pigf; ethanolamine phosphate transferase 2 subunit G: pigg.
  C22972 => Hexadecanoic acid + C22966. C22972 + H2O <=> C22966 + Hexadecanoic acid (R12687, EC 3.-.-.-). Catalysed by GPI inositol-deacylase: pgap1.
  C22966 => C22967. C22966 + H2O <=> C22967 + Unsaturated fatty acid (R13395, EC 3.1.1.-). Catalysed by post-GPI attachment to proteins factor 3: pgap3.
  (GlcN)1 (Man)3 (EtN)2 (P)2 (protein)1 (Ino-P)1 => (GalNAc)1 (GlcN)1 (Man)3 (EtN)2 (P)2 (protein)1 (Ino-P)1. UDP-N-acetyl-D-galactosamine + G13046 <=> UDP + G13350 (R13390). Catalysed by post-GPI attachment to proteins factor 4: pgap4 (780004).
  (GalNAc)1 (GlcN)1 (Man)3 (EtN)2 (P)2 (protein)1 (Ino-P)1 => (Gal)1 (GalNAc)1 (GlcN)1 (Man)3 (EtN)2 (P)2 (protein)1 (Ino-P)1. UDP-D-galactose + G13350 <=> UDP + G13351 (R13391, EC 2.4.1.62). Catalysed by ganglioside galactosyltransferase: b3galt4 (100489366).

## Other genes on the map
  gpaa1 (548526): GPI-anchor transamidase subunit GAA1 [K05289]
  pigk (780166): GPI-anchor transamidase subunit K [K05290]
  pigs (100127592): GPI-anchor transamidase subunit S [K05291]
  pigt (549869): GPI-anchor transamidase subunit T [K05292]
  pigu (548960): GPI-anchor transamidase subunit U [K05293]

## Modules complete in this genome
  GPI-anchor biosynthesis, core oligosaccharide (M00065)
  GPI-anchor remodeling (M00983)
